Purine catabolism in Ralstonia insidiosa FC1138
Subsystem of AGORA2 Ralstonia insidiosa FC1138, a genome-scale metabolic model of Ralstonia insidiosa FC1138, version 2.01. It holds 11 reactions and 12 genes.

reaction | equation | compartment | EC | gene rule | PMID
5aizc decarboxylase | 5-amino-1-(5-phospho-D-ribosyl)imidazole-4-carboxylate + H+ → 5-amino-1-(5-phospho-D-ribosyl)imidazole + CO2 | cytosol | 4.1.1.21 | (ACS15_RS02965 and ACS15_RS02960) or ACS15_RS02965 or ACS15_RS02960 | -
Adenosine Deaminase | Adenosine + H2O + H+ → Inosine + Ammonium | cytosol | 3.5.4.4 | ACS15_RS05100 | -
Purine-Nucleoside Phosphorylase (Inosine) | Inosine + phosphate ⇌ Hypoxanthine + alpha-D-Ribose 1-phosphate | cytosol | 2.4.2.1, 2.4.2.15 | ACS15_RS09360 | -
Purine-Nucleoside Phosphorylase (Deoxyinosine) | Deoxyinosine + phosphate ⇌ 2-Deoxy-D-ribose 1-phosphate + Hypoxanthine | cytosol | 2.4.2.1, 2.4.2.4 | ACS15_RS09360 | -
Purine-Nucleoside Phosphorylase (Deoxyadenosine) | 2-deoxyadenosine + phosphate ⇌ 2-Deoxy-D-ribose 1-phosphate + Adenine | cytosol | 2.4.2.1 | ACS15_RS09360 | -
Purine-Nucleoside Phosphorylase (Deoxyguanosine) | Deoxyguanosine + phosphate ⇌ 2-Deoxy-D-ribose 1-phosphate + Guanine | cytosol | 2.4.2.1, 2.4.2.4 | ACS15_RS09360 | -
Guanine Deaminase | Guanine + H2O + H+ → Ammonium + Xanthine | cytosol | 3.5.4.3 | ACS15_RS05065 or ACS15_RS05095 | -
xanthine phosphoribosyltransferase | 5-Phospho-alpha-D-ribose 1-diphosphate + Xanthine → Diphosphate + Xanthosine 5-phosphate | cytosol | 2.4.2.22, 2.4.2.8 | ACS15_RS14780 or ACS15_RS10105 | -
Xanthine:NAD+ Oxidoreductase | H2O + NAD+ + Xanthine → H+ + NADH + Urate | cytosol | 1.17.1.4 | ACS15_RS05115 and ACS15_RS05110 and ACS15_RS05115 | -
Purine-Nucleoside Phosphorylase (Guanosine) | Guanosine + phosphate ⇌ Guanine + alpha-D-Ribose 1-phosphate | cytosol | 2.4.2.1, 2.4.2.15 | ACS15_RS09360 | -
5-Nucleotidase (IMP) | H2O + IMP → Inosine + phosphate | cytosol | 3.1.3.5, 3.1.3.99 | ACS15_RS12045 or ACS15_RS16600 | -